Carbohydrate-active enzymes of one genome, by CAZy family (JGI protein ids).
Glycoside Hydrolases (GH) in 259 proteins; GlycosylTransferases (GT) in 97 proteins; Polysaccharide Lyases (PL) in 11 proteins; Carbohydrate Esterases (CE) in 25 proteins; Auxiliary Activitys (AA) in 106 proteins; Carbohydrate-Binding Modules (CBM) in 41 proteins

GH1
  384410
  27326
GH2
  436864
  224572
  438742
  420822
  404890
  406795
  346125
  405717
GH3
  438754
  252362
  405820
  433389
  440047
  396815
  115950
  373405
  345501
  417822
  45546
  76966
  341834
  436396
  299966
  408389
  436998
  60221
  397876
GH5
  97147
  416381
  359608
  431677
  285038
  430878
  419886
  348898
  11213
  190250
  355354
  351121
  443364
  415027
  400971
GH6
  218334
  440174
GH7
  384331
  427250
  416112
  434919
  430406
GH10
  437133
  46995
GH10+CBM1
  1362
GH11
  352339
  43486
GH13
  433735
  57032
  6059
GH13+GH133
  380062
GH15
  400953
GH15+CBM20
  241979
GH16
  18954
  278114
  433563
  30660
  415885
  423909
  391569
  426758
  427679
  278245
  433899
  425830
  445992
  407280
  387608
GH16+CBM1
  81638
GH17
  390906
  433637
  445283
  388356
  296036
  409895
GH18
  444078
  430934
  148202
  441329
  98381
  441195
  137497
  435437
  432847
  3482
  445038
  146851
  184521
  69905
  392991
  375752
GH18+CBM18
  63685
GH18+CBM18+GH18
  11111
GH20
  18481
  41878
  426319
GH25
  445244
GH27
  235517
GH27+CBMnc
  437009
GH28
  18942
  442195
  235835
  428979
GH29
  438771
  337104
GH30
  435611
  385056
  103183
  408621
GH31
  394606
  408390
  438249
  428300
  437028
  436343
GH32
  438508
GH35
  8352
  111957
  398332
  441337
  393253
GH36
  152634
  391756
GH37
  398747
  411869
GH38
  68658
GH43
  109062
  305767
  427599
  164278
  162965
  393690
  429904
  419109
  125345
  288562
  107061
  392068
GH43+CBM35
  432270
  413599
GH43+CBM91
  411020
  221298
  408239
GH43+CBMnc
  199007
  430436
  416778
GH45
  53350
GH47
  373261
  229875
  446050
  438360
  391639
  288425
  436303
  333186
  396338
GH51
  57771
  404358
GH53
  75197
GH55
  416329
  26773
  405345
  293504
  438207
GH62
  66851
GH63
  416652
  394946
GH64
  414289
  445972
  439321
  407948
GH67
  355393
GH71
  408735
  65375
GH72
  404807
  265453
  262369
  220320
GH72+CBM43
  407248
  151254
GH74
  296511
GH75
  407687
  96636
GH76
  45020
  425678
  317673
  438010
  415506
  196109
  35083
  414682
  438850
  166499
  127118
GH78
  280830
  193142
GH79
  444963
  54604
  426297
  429297
  283093
  139986
  429642
GH81
  430237
GH88
  428749
GH92
  435082
  101592
  221231
  432481
  216627
  430573
  388348
GH93
  45473
  443444
  414248
  155848
GH94
  430407
GH105
  374610
  425380
  133708
GH115
  65713
GH125
  421327
  413811
  293113
GH127
  427864
GH128
  429384
  407855
  51625
  439306
GH131
  385772
GH132
  435102
  428524
GH135
  418202
GH142
  433658
GH152
  125536
GH154
  394966
GH195
  273740
GHnc
  392296
  443398
  260503
  322085
  250254
  214643
  421092
GT1
  438798
  445153
  393415
  362277
  423833
  437059
  404610
  335584
  238866
GT2
  399286
  45705
  161012
  382164
  435827
  3495
  440124
  437886
  66690
  424584
  409436
  83228
  411158
GT3
  180128
GT4
  97732
  402269
  422922
  405123
  52704
GT8
  427169
  379106
  402140
  421801
GT15
  38911
  173659
  155490
  416669
  2001
  296349
GT17
  332285
GT20
  438546
  432404
  349218
GT21
  397521
GT22
  305580
  383994
  385703
  424731
GT24
  341674
GT31
  235348
  94307
  252842
GT32
  112846
  151703
  149407
GT33
  102583
GT34
  261095
  381121
GT35
  435796
GT39
  259198
  69901
  389847
GT41
  180327
GT48
  432167
GT50
  58349
GT57
  434620
  416008
GT58
  410444
GT59
  101721
GT62
  82658
  417239
  389692
  214672
GT66
  332036
GT69
  301043
  420678
  279264
GT76
  405689
GT90
  140091
  103216
  384598
  360530
  401867
GT139
  393696
GTnc
  340643
  135800
  404893
  204028
  425235
  397249
  104532
  386679
  443883
  328814
  413322
  428411
  441859
  327386
PL1
  439164
  445016
PL3
  346769
PL4
  444875
  303518
  280620
  310076
  423294
PL20
  8513
PL26
  147571
PL42
  64563
CE1
  327433
  186785
  345918
  429115
CE3
  37060
  403187
CE4
  423664
  420306
  413842
CE5
  334745
  351711
  76991
  426516
  388411
CE8+CE8
  280601
CE9
  299908
CE12
  438093
  85380
CE15
  365897
  393023
  440158
CE16
  287507
CEnc
  110471
AA1
  443763
  432725
  131607
  405641
  432691
  93689
  442753
  263153
  444234
  93734
  328470
AA2
  417129
  294796
  424442
AA3
  441274
  397519
  344891
  269186
  436621
  418200
  437221
  442566
  442766
  444236
  193133
  420944
  12214
  413161
  356037
  421977
  309388
  445720
  406927
  366261
  431443
  441654
  292294
  209681
  344886
  443915
  408833
  442472
  270617
  441926
  326574
  224574
  445755
  433394
  439783
  375144
  440072
  431011
  445490
  444301
  345554
  439948
AA4
  425655
  438858
  414352
AA5
  435870
AA6
  392853
AA7
  426431
  412407
AA8
  430887
  432048
  9395
AA8+AA3
  442940
AA8+AA3+CBM1
  444599
AA9
  349504
  278491
  96828
  423164
  32896
  432019
  295617
  386181
  43178
  434597
  238040
  107402
  45871
  149708
  441094
  406189
  409524
  433855
  215294
  417998
  420356
  319097
  445095
AA9+CBM1
  342862
  193216
  397440
AA11
  430405
  253237
  395673
  439431
AA12
  1987
  440020
  302784
AA13+CBM20
  124721
AA14
  194273
AA16
  375344
CBM1+GH5
  138539
CBM1+GH6
  153822
CBM13
  426437
CBM18
  437810
CBM18+CBM18+CBM18+CE4
  445087
CBM18+CBM18+GH18
  439274
CBM18+CE4+CBM18
  28519
CBM18+GH16
  6470
CBM21
  361487
CBM48
  442244
  428067
CBM48+GH13
  402994
CBM50
  373464
  393502
  409541
CBM50+CBM50
  93145
CBM50+CBM50+CBM50
  440959
  445198
CBM52
  413422
CBMnc
  427186

Together, these records describe Hypoxylon trugodes CBS 135444 v1.0 (Hyptru1).